Coenzyme A biosynthesis in Tritonibacter aquimaris

Class: Cofactor biosynthesis. Proteins placed by automatic annotation (unreviewed entries).

Sub-pathway: CoA from (R)-pantothenate
Step 1 of 5: pantothenate kinase (EC 2.7.1.33). Genes: coaX (GG681_00500, A0A844AJ53)
  (R)-pantothenate + ATP = (R)-4'-phosphopantothenate + ADP + H(+) [RHEA:16373]
Step 3 of 5: phosphopantothenoylcysteine decarboxylase (EC 4.1.1.36); phosphopantothenate--cysteine ligase (CTP) (EC 6.3.2.5). Genes: coaBC (GG681_13965, A0A844B2Z0)
  N-[(R)-4-phosphopantothenoyl]-L-cysteine + H(+) = (R)-4'-phosphopantetheine + CO2 [RHEA:16793]
  (R)-4'-phosphopantothenate + L-cysteine + CTP = N-[(R)-4-phosphopantothenoyl]-L-cysteine + CMP + diphosphate + H(+) [RHEA:19397]
Step 4 of 5: pantetheine-phosphate adenylyltransferase (EC 2.7.7.3). Genes: coaD (GG681_03005, A0A844AWN5)
  (R)-4'-phosphopantetheine + ATP + H(+) = 3'-dephospho-CoA + diphosphate [RHEA:19801]
Step 5 of 5: dephospho-CoA kinase (EC 2.7.1.24). Genes: coaE (GG681_04320, A0A844ANH1)
  3'-dephospho-CoA + ATP = ADP + CoA + H(+) [RHEA:18245]
